One subsystem of AGORA2 Sutterella wadsworthensis ERR1203961, a genome-scale metabolic model of Sutterella wadsworthensis ERR1203961, version 2.01: 3 reactions and 2 genes.

- 4-Aminobutanal + H2O + NAD+ -> 4-Aminobutanoate + 2 H+ + NADH in the cytosol. Aminobutyraldehyde Dehydrogenase (EC 1.2.1.-, 1.2.1.19, 1.2.1.3), encoded by ERR1203961.contigs.RAST.CDS.2367 or ERR1203961.contigs.RAST.CDS.625. Rhea 19108; KEGG R02549; MetaNetX MNXR95191.
- 4-Aminobutanal + H2O + NADP+ <-> 4-Aminobutanoate + 2 H+ + NADPH in the cytosol. 4-Aminobutyraldehyde:nad[c]+ oxidoreductase (EC 1.2.1.3), encoded by ERR1203961.contigs.RAST.CDS.2367 or ERR1203961.contigs.RAST.CDS.625. MetaNetX MNXR14923.
- beta-Aminopropion aldehyde + H2O + NAD+ -> beta-alanine + 2 H+ + NADH in the cytosol. Beta-Aminopropion Aldehyde:NAD+ Oxidoreductase, encoded by ERR1203961.contigs.RAST.CDS.625 or ERR1203961.contigs.RAST.CDS.2367. MetaNetX MNXR95891.

Subsystem: Beta-alanine metabolism